Glutathione metabolism in Pseudomonas aeruginosa UCBPP-PA14

Class: Sulfur metabolism. Proteins placed by automatic annotation (unreviewed entries).

Member: gamma-glutamyltransferase (EC 2.3.2.2); glutathione gamma-glutamate hydrolase (EC 3.4.19.13). Genes: ggt (PA14_46960, A0A0H2Z8J7)
  an N-terminal (5-L-glutamyl)-[peptide] + an alpha-amino acid = 5-L-glutamyl amino acid + an N-terminal L-alpha-aminoacyl-[peptide] [RHEA:23904]
  glutathione + H2O = L-cysteinylglycine + L-glutamate [RHEA:28807]
  an S-substituted glutathione + H2O = an S-substituted L-cysteinylglycine + L-glutamate [RHEA:59468]
Member: glutathione gamma-glutamate hydrolase (EC 3.4.19.13); gamma-glutamyltransferase (EC 2.3.2.2). Genes: PA14_04730 (A0A0H2ZK10)
  glutathione + H2O = L-cysteinylglycine + L-glutamate [RHEA:28807]
  an N-terminal (5-L-glutamyl)-[peptide] + an alpha-amino acid = 5-L-glutamyl amino acid + an N-terminal L-alpha-aminoacyl-[peptide] [RHEA:23904]
  an S-substituted glutathione + H2O = an S-substituted L-cysteinylglycine + L-glutamate [RHEA:59468]
